Organism: Lodderomyces elongisporus NRRL YB-4239. Proteins placed by automatic annotation (unreviewed entries).

Sub-pathway: L-histidine from 5-phospho-alpha-D-ribose 1-diphosphate
Step 1 of 9: ATP phosphoribosyltransferase (EC 2.4.2.17). Genes: LELG_04099 (A5E3B2)
  1-(5-phospho-beta-D-ribosyl)-ATP + diphosphate = 5-phospho-alpha-D-ribose 1-diphosphate + ATP [RHEA:18473]
Step 3 of 9: phosphoribosyl-AMP cyclohydrolase (EC 3.5.4.19); phosphoribosyl-ATP diphosphatase (EC 3.6.1.31); histidinol dehydrogenase (EC 1.1.1.23). Genes: LELG_04328 (A5E3Y9)
  1-(5-phospho-beta-D-ribosyl)-5'-AMP + H2O = 1-(5-phospho-beta-D-ribosyl)-5-[(5-phospho-beta-D-ribosylamino)methylideneamino]imidazole-4-carboxamide [RHEA:20049]
  1-(5-phospho-beta-D-ribosyl)-ATP + H2O = 1-(5-phospho-beta-D-ribosyl)-5'-AMP + diphosphate + H(+) [RHEA:22828]
  L-histidinol + 2 NAD(+) + H2O = L-histidine + 2 NADH + 3 H(+) [RHEA:20641]
Step 4 of 9: 1-(5-phosphoribosyl)-5-[(5-phosphoribosylamino)methylideneamino]imidazole-4-carboxamide isomerase (EC 5.3.1.16). Genes: LELG_04599 (A5E4R0)
  1-(5-phospho-beta-D-ribosyl)-5-[(5-phospho-beta-D-ribosylamino)methylideneamino]imidazole-4-carboxamide = 5-[(5-phospho-1-deoxy-D-ribulos-1-ylimino)methylamino]-1-(5-phospho-beta-D-ribosyl)imidazole-4-carboxamide [RHEA:15469]
Step 5 of 9: imidazole glycerol-phosphate synthase (EC 4.3.2.10); glutaminase (EC 3.5.1.2). Genes: LELG_05118 (A5E679)
  5-[(5-phospho-1-deoxy-D-ribulos-1-ylimino)methylamino]-1-(5-phospho-beta-D-ribosyl)imidazole-4-carboxamide + L-glutamine = D-erythro-1-(imidazol-4-yl)glycerol 3-phosphate + 5-amino-1-(5-phospho-beta-D-ribosyl)imidazole-4-carboxamide + L-glutamate + H(+) [RHEA:24793]
  L-glutamine + H2O = L-glutamate + NH4(+) [RHEA:15889]
Step 6 of 9: imidazoleglycerol-phosphate dehydratase (EC 4.2.1.19). Genes: LELG_01003 (A5DUG7)
  D-erythro-1-(imidazol-4-yl)glycerol 3-phosphate = 3-(imidazol-4-yl)-2-oxopropyl phosphate + H2O [RHEA:11040]
Step 8 of 9: histidinol-phosphatase (EC 3.1.3.15). Genes: LELG_05176 (A5E6D7)
  L-histidinol phosphate + H2O = L-histidinol + phosphate [RHEA:14465]

Pathway: L-histidine biosynthesis (amino-acid biosynthesis) in Lodderomyces elongisporus NRRL YB-4239.
